Solute transport > carrier-mediated transport > MFS superfamily > SP family > polyol/monosaccharide transporter (PLT)
Daucus carota, MapMan bin assignment (PLAZA 5.0)

Identifier: 24.2.2.1.7
Parent bin: Solute transport > carrier-mediated transport > MFS superfamily > SP family

Genes assigned to this bin (10):
DCAR_001568, DCAR_004111, DCAR_028996, DCAR_028997, DCAR_001593, DCAR_025925, DCAR_017256, DCAR_012997, DCAR_022104, DCAR_028708
